phosphopantothenate biosynthesis I in Scytosiphon promiscuus
Subsystem of 16bestgem Scytosiphon promiscuus MALE, a genome-scale metabolic model of Scytosiphon promiscuus. It holds 4 reactions and 10 genes.

reaction | equation | compartment | EC | gene rule | PMID
3-CH3-2-OXOBUTANOATE-OH-CH3-XFER-RXN: 5,10-Methylenetetrahydrofolate:3-methyl-2-oxobutanoate | a 5,10-methylenetetrahydrofolate + 3-methyl-2-oxobutanoate + H2O ⇌ 2-dehydropantoate + a tetrahydrofolate | cytosol | - | (S_promiscuus_M_contig5_14539_1) or (S_promiscuus_M_contig36_11193_1) | -
2-DEHYDROPANTOATE-REDUCT-RXN: (R)-Pantoate:NADP+ 2-oxidoreductase | 2-dehydropantoate + NADPH + H+ → NADP+ + (R)-pantoate | cytosol | - | (S_promiscuus_M_contig8_18304_1) or (S_promiscuus_M_contig4_12103_1) or (S_promiscuus_M_contig9_19094_1) or (S_promiscuus_M_contig9_18988_1) or (S_promiscuus_M_contig8_18303_1 and S_promiscuus_M_contig8_18304_1) | -
PANTOATE-BETA-ALANINE-LIG-RXN: (R)-Pantoate:beta-alanine ligase (AMP-forming) | β-alanine + (R)-pantoate + ATP → H+ + (R)-pantothenate + diphosphate + AMP | cytosol | - | S_promiscuus_M_contig5_14539_1 | -
PANTOTHENATE-KIN-RXN: ATP:pantothenate 4'-phosphotransferase | (R)-pantothenate + ATP → H+ + (R)-4'-phosphopantothenate + ADP | cytosol | - | (S_promiscuus_M_contig10_1285_1) or (S_promiscuus_M_contig1_320_1) or (S_promiscuus_M_contig2_4804_1) | -

Genes: S_promiscuus_M_contig8_18304_1, S_promiscuus_M_contig4_12103_1, S_promiscuus_M_contig9_19094_1, S_promiscuus_M_contig9_18988_1, S_promiscuus_M_contig8_18303_1, S_promiscuus_M_contig5_14539_1, S_promiscuus_M_contig36_11193_1, S_promiscuus_M_contig10_1285_1, S_promiscuus_M_contig1_320_1, S_promiscuus_M_contig2_4804_1